Tetrahydrofolate biosynthesis in Streptomyces antioxidans

Class: Cofactor biosynthesis. Proteins placed by automatic annotation (unreviewed entries).

Sub-pathway: 2-amino-4-hydroxy-6-hydroxymethyl-7,8-dihydropteridine diphosphate from 7,8-dihydroneopterin triphosphate
Step 3 of 4: dihydroneopterin aldolase (EC 4.1.2.25). Genes: VT50_0200235 (A0A1V4DD14)
  7,8-dihydroneopterin = 6-hydroxymethyl-7,8-dihydropterin + glycolaldehyde [RHEA:10540]
Step 4 of 4: 2-amino-4-hydroxy-6-hydroxymethyldihydropteridine diphosphokinase (EC 2.7.6.3). Genes: VT50_0200230 (A0A1V4DDC2)
  6-hydroxymethyl-7,8-dihydropterin + ATP = (7,8-dihydropterin-6-yl)methyl diphosphate + AMP + H(+) [RHEA:11412]

Sub-pathway: 7,8-dihydrofolate from 2-amino-4-hydroxy-6-hydroxymethyl-7,8-dihydropteridine diphosphate and 4-aminobenzoate
Step 1 of 2: dihydropteroate synthase (EC 2.5.1.15). Genes: VT50_0200245 (A0A1V4DCW4)
  (7,8-dihydropterin-6-yl)methyl diphosphate + 4-aminobenzoate = 7,8-dihydropteroate + diphosphate [RHEA:19949]

Not placed at a step:
Other members. Genes: VT50_0218395 (A0A1V4D3S3)
